Organism: Brassica rapa
Source: MapMan bin assignment (PLAZA 5.0)

Genes assigned to this bin (3):
- BraA02t06585Z
- BraA07t30819Z
- BraA10t44395Z

MapMan bin: Protein biosynthesis > organelle machinery > plastidial ribosome > small ribosomal subunit proteome > component psPSRP3
Identifier: 17.7.2.2.23
Parent bin: Protein biosynthesis > organelle machinery > plastidial ribosome > small ribosomal subunit proteome
